Betaine biosynthesis via choline pathway in Streptomyces cupreus

Class: Amine and polyamine biosynthesis. Proteins placed by automatic annotation (unreviewed entries).

Sub-pathway: betaine aldehyde from choline (cytochrome c reductase route)
Step 1 of 1: choline dehydrogenase (EC 1.1.99.1). Genes: betA (H4N64_13525, A0A7X1J3N0)
  choline + A = betaine aldehyde + AH2 [RHEA:17433]
